Folate metabolism in Bifidobacterium longum ERR2230052
Subsystem of AGORA2 Bifidobacterium longum ERR2230052, a genome-scale metabolic model of Bifidobacterium longum ERR2230052, version 2.01. It holds 21 reactions and 10 genes.

1. 4-amino-4-deoxychorismate synthase, EC 2.6.1.85
   chorismate + L-glutamine → 4-amino-4-deoxychorismate + L-glutamate  (cytosol)
   Genes: ERR2230052.contigs.RAST.CDS.1633

2. dihydrofolate synthase, EC 6.3.2.12
   ATP + Dihydropteroate + L-glutamate → ADP + 7,8-Dihydrofolate + H+ + phosphate  (cytosol)
   Genes: ERR2230052.contigs.RAST.CDS.1779 and ERR2230052.contigs.RAST.CDS.1779

3. dihydrofolate reductase, EC 1.5.1.3
   7,8-Dihydrofolate + NADP+ ⇌ Folate + NADPH  (cytosol)
   Genes: ERR2230052.contigs.RAST.CDS.1079

4. Dihydrofolate Reductase, EC 1.5.1.3
   7,8-Dihydrofolate + H+ + NADPH ⇌ NADP+ + 5,6,7,8-Tetrahydrofolate  (cytosol)
   Genes: ERR2230052.contigs.RAST.CDS.1079

5. TetrahydrofolateL-glutamate gamma-ligase (ADP-forming), EC 6.3.2.17
   ATP + L-glutamate + 5,6,7,8-Tetrahydrofolate → ADP + H+ + phosphate + Tetrahydrofolyl-[Glu](2)  (cytosol)
   Genes: ERR2230052.contigs.RAST.CDS.1779 and ERR2230052.contigs.RAST.CDS.1779

6. Formate-Tetrahydrofolate Ligase, EC 6.3.2.17
   ATP + Formate + 5,6,7,8-Tetrahydrofolate → 10-Formyltetrahydrofolate + ADP + phosphate  (cytosol)
   Genes: ERR2230052.contigs.RAST.CDS.1527

7. Folylpolyglutamate Synthetase (10Fthf), EC 6.3.2.17
   10-Formyltetrahydrofolate + ATP + 4 L-glutamate → 10-formyltetrahydrofolate-[Glu](5) + ADP + 3 H2O + H+ + phosphate  (cytosol)
   Genes: ERR2230052.contigs.RAST.CDS.1779 and ERR2230052.contigs.RAST.CDS.1779

8. Methenyltetrahydrofolate Cyclohydrolase, EC 3.5.4.9
   H2O + 5,10-Methenyltetrahydrofolate ⇌ 10-Formyltetrahydrofolate + H+  (cytosol)
   Genes: ERR2230052.contigs.RAST.CDS.1527 or (ERR2230052.contigs.RAST.CDS.626 and ERR2230052.contigs.RAST.CDS.626)

9. alkaline phosphatase (Dihydroneopterin), EC 3.1.3.1
   7,8-dihydroneopterin 3-triphosphate(4-) + 3 H2O → Dihydroneopterin + 2 H+ + 3 phosphate  (cytosol)

10. dihydroneopterin aldolase, EC 4.1.2.25
   Dihydroneopterin → 2-Amino-4-hydroxy-6-hydroxymethyl-7,8-dihydropteridine + glycolaldehyde  (cytosol)
   Genes: ERR2230052.contigs.RAST.CDS.1059

11. dihydropteroate synthase, EC 2.5.1.15
   2-Amino-4-hydroxy-6-hydroxymethyl-7,8-dihydropteridine + 4-Aminobenzoate → Dihydropteroate + H2O  (cytosol)
   Genes: ERR2230052.contigs.RAST.CDS.1060

12. 2-amino-4-hydroxy-6-hydroxymethyldihydropteridine diphosphokinase, EC 2.7.6.3
   2-Amino-4-hydroxy-6-hydroxymethyl-7,8-dihydropteridine + ATP → 2-Amino-4-hydroxy-6-hydroxymethyl-7,8-dihydropteridine diphosphate + AMP + H+  (cytosol)
   Genes: ERR2230052.contigs.RAST.CDS.1059

13. dihydropteroate synthase, EC 2.5.1.15
   2-Amino-4-hydroxy-6-hydroxymethyl-7,8-dihydropteridine diphosphate + 4-Aminobenzoate → Dihydropteroate + Diphosphate  (cytosol)
   Genes: ERR2230052.contigs.RAST.CDS.1060

14. Meso-diaminopimelate D-dehydrogenase, EC 1.4.1.16
   meso-2,6-Diaminoheptanedioate + H2O + NADP+ ⇌ H+ + L-2-Amino-6-oxopimelate + NADPH + Ammonium  (cytosol)

15. 5-Formethyltetrahydrofolate Cyclo-Ligase, EC 6.3.3.2
   5-formyltetrahydrofolate(2-) + ATP → ADP + 5,10-Methenyltetrahydrofolate + phosphate  (cytosol)
   Genes: ERR2230052.contigs.RAST.CDS.1193

16. Methylenetetrahydrofolate Dehydrogenase (NADP), EC 1.5.1.5
   5,10-Methylenetetrahydrofolate + NADP+ ⇌ 5,10-Methenyltetrahydrofolate + NADPH  (cytosol)
   Genes: ERR2230052.contigs.RAST.CDS.626 and ERR2230052.contigs.RAST.CDS.626

17. methylenetetrahydrofolate reductase NADPH2, EC 1.5.1.20
   5-Methyltetrahydrofolate + NADP+ ⇌ 2 H+ + 5,10-Methylenetetrahydrofolate + NADPH  (cytosol)
   Genes: ERR2230052.contigs.RAST.CDS.35

18. GTP 7, 8-8, 9-Dihydrolase, EC 3.5.4.16
   GTP + H2O → Formamidopyrimidine nucleoside triphosphate  (cytosol)
   Genes: ERR2230052.contigs.RAST.CDS.1061

19. Formamidopyrimidine Nucleoside Triphosphate 7, 8-8, 9-Dihydrolase, EC 3.5.4.16
   Formamidopyrimidine nucleoside triphosphate + H2O → 2,5-Diaminopyrimidine nucleoside triphosphate + Formate + H+  (cytosol)
   Genes: ERR2230052.contigs.RAST.CDS.1061

20. GTP 7, 8-8, 9-Dihydrolase, EC 3.5.4.16
   2,5-Diaminopyrimidine nucleoside triphosphate → 2,5-Diamino-6-(5-triphosphoryl-3,4-trihydroxy-2-oxopentyl)- amino-4-oxopyrimidine  (cytosol)
   Genes: ERR2230052.contigs.RAST.CDS.1061

21. 2-Amino-4-Hydroxy-6- (Erythro-1, 2, 3-Trihydroxypropyl) Dihydropteridine Triphosphate 7, 8-8, 9-Dihydrolase, EC 3.5.4.16
   7,8-dihydroneopterin 3-triphosphate(4-) + H2O → 2,5-Diamino-6-(5-triphosphoryl-3,4-trihydroxy-2-oxopentyl)- amino-4-oxopyrimidine  (cytosol)
   Genes: ERR2230052.contigs.RAST.CDS.1061